Organism: Myotis myotis. Proteins placed by automatic annotation (unreviewed entries).

Sub-pathway: AMP from adenine
Step 1 of 1: adenine phosphoribosyltransferase (EC 2.4.2.7). Genes: mMyoMyo1_000861 (A0A7J7S9Z0)
  AMP + diphosphate = 5-phospho-alpha-D-ribose 1-diphosphate + adenine [RHEA:16609]

Sub-pathway: AMP from adenosine
Step 1 of 1: adenosine kinase (EC 2.7.1.20). Genes: mMyoMyo1_000387 (A0A7J7TRK5)
  adenosine + ATP = AMP + ADP + H(+) [RHEA:20824]

Pathway: AMP biosynthesis via salvage pathway (purine metabolism) in Myotis myotis.
